A KEGG organism pathway
Organism: Crassaminicella profunda (Prokaryotes > Bacteria > Clostridia > Crassaminicella)
Derived from the reference map by orthology, which does not show that the pathway is active here.

Genes:
ligA (K7H06_13645): NAD-dependent DNA ligase LigA [K01972; EC 6.5.1.2]
polA (K7H06_06565): DNA polymerase I [K02335; EC 2.7.7.7]
K7H06_12630: UvrD-helicase domain-containing protein [K03657; EC 5.6.2.4]
K7H06_13650: UvrD-helicase domain-containing protein [K03657; EC 5.6.2.4]
K7H06_14185: ATP-dependent helicase [K03657; EC 5.6.2.4]
uvrA (K7H06_03035): excinuclease ABC subunit A [K03701]
uvrB (K7H06_03030): excinuclease ABC subunit B [K03702]
uvrC (K7H06_03070): excinuclease ABC subunit C [K03703]
mfd (K7H06_17150): transcription-repair coupling factor [K03723; EC 5.6.2.4]
K7H06_12760: ATP-dependent DNA helicase [K10844; EC 5.6.2.3]

The pathway described above: Nucleotide excision repair - Crassaminicella profunda
KEGG pathway cprf03420
Class: Genetic Information Processing > Replication and repair
